A KEGG organism pathway
Organism: Aythya fuligula (tufted duck) (Eukaryotes > Animals > Birds > Anseriformes)
Derived from the reference map by orthology, which does not show that the pathway is active here.

Reaction sequence 1
1) Uracil <=> 5,6-Dihydrouracil. 5,6-Dihydrouracil + NADP+ <=> Uracil + NADPH + H+ (R00978, EC 1.3.1.2). Catalysed by dihydropyrimidine dehydrogenase (NADP+): DPYD (116491841).
2) 5,6-Dihydrouracil => 3-Ureidopropionate. 5,6-Dihydrouracil + H2O <=> 3-Ureidopropionate (R02269, EC 3.5.2.2). Catalysed by dihydropyrimidinase: DPYS (116486312).
3) 3-Ureidopropionate => beta-Alanine. 3-Ureidopropionate + H2O <=> beta-Alanine + CO2 + Ammonia (R00905, EC 3.5.1.6). Catalysed by beta-ureidopropionase: UPB1 (116496029).
4) New starting compound: Thymine => (R)-5,6-Dihydrothymine. (R)-5,6-Dihydrothymine + NADP+ <=> Thymine + NADPH + H+ (R01415, EC 1.3.1.2). Catalysed by dihydropyrimidine dehydrogenase (NADP+): DPYD.
5) (R)-5,6-Dihydrothymine => (R)-3-Ureidoisobutyrate. (R)-5,6-Dihydrothymine + H2O <=> (R)-3-Ureidoisobutyrate (R03055, EC 3.5.2.2). Catalysed by dihydropyrimidinase: DPYS.
6) (R)-3-Ureidoisobutyrate => (R)-3-Amino-2-methylpropanoate. (R)-3-Ureidoisobutyrate + H2O <=> (R)-3-Amino-2-methylpropanoate + CO2 + Ammonia (R04666, EC 3.5.1.6). Catalysed by beta-ureidopropionase: UPB1.

Further reactions
  (R)-4'-Phosphopantothenoyl-L-cysteine => Pantetheine 4'-phosphate. (R)-4'-Phosphopantothenoyl-L-cysteine <=> Pantetheine 4'-phosphate + CO2 (R03269, EC 4.1.1.36). Catalysed by phosphopantothenoylcysteine decarboxylase: PPCDC (116493455).
  Pantetheine 4'-phosphate <=> Dephospho-CoA. ATP + Pantetheine 4'-phosphate <=> Diphosphate + Dephospho-CoA (R03035, EC 2.7.7.3). Catalysed by phosphopantetheine adenylyltransferase / dephospho-CoA kinase: COASY (116498260).
  L-Valine <=> 3-Methyl-2-oxobutanoic acid. L-Valine + 2-Oxoglutarate <=> 3-Methyl-2-oxobutanoic acid + L-Glutamate (R01214, EC 2.6.1.42). Catalysed by branched-chain amino acid aminotransferase: BCAT1 (116489882).
  L-Aspartate => beta-Alanine. L-Aspartate <=> beta-Alanine + CO2 (R00489, EC 4.1.1.11). Catalysed by sulfinoalanine decarboxylase / aspartate 1-decarboxylase: GADL1 (116486743).
  Pantothenate => D-4'-Phosphopantothenate. ATP + Pantothenate <=> ADP + D-4'-Phosphopantothenate (R03018, EC 2.7.1.33). Catalysed by type II pantothenate kinase: PANK2 (116488819), PANK3 (116494659), PANK1 (116491400).
  Dephospho-CoA => CoA. ATP + Dephospho-CoA <=> ADP + CoA (R00130, EC 2.7.1.24). Catalysed by phosphopantetheine adenylyltransferase / dephospho-CoA kinase: COASY.
  3-Aminopropanal => beta-Alanine. 3-Aminopropanal + NAD+ + H2O <=> beta-Alanine + NADH + H+ (R00904, EC 1.2.1.3). Catalysed by aldehyde dehydrogenase (NAD+): 116497197, 116497198, ALDH2 (116496257).
  Pantetheine 4'-phosphate <=> Dephospho-CoA. Dephospho-CoA + H2O <=> Pantetheine 4'-phosphate + AMP (R03036, EC 3.6.1.9). Catalysed by ectonucleotide pyrophosphatase/phosphodiesterase family member 1/3: ENPP1 (116487488), ENPP3 (116488133).
  CoA + Apo-[acyl-carrier protein] => Acyl-carrier protein + Adenosine 3',5'-bisphosphate. CoA + Apo-[acyl-carrier protein] <=> Adenosine 3',5'-bisphosphate + Acyl-carrier protein (R01625, EC 2.7.8.-). Catalysed by 4'-phosphopantetheinyl transferase: AASDHPPT (116493355).
  Pantetheine => Pantetheine 4'-phosphate. ATP + Pantetheine <=> ADP + Pantetheine 4'-phosphate (R02971, EC 2.7.1.33). Catalysed by type II pantothenate kinase: PANK2, PANK3, PANK1.
  Pantetheine => Pantothenate. Pantetheine + H2O <=> Pantothenate + Cysteamine (R02973, EC 3.5.1.92). Catalysed by pantetheine hydrolase: 116487964, 116488055.
  N-((R)-Pantothenoyl)-L-cysteine => (R)-4'-Phosphopantothenoyl-L-cysteine. ATP + N-((R)-Pantothenoyl)-L-cysteine <=> ADP + (R)-4'-Phosphopantothenoyl-L-cysteine (R04391, EC 2.7.1.33). Catalysed by type II pantothenate kinase: PANK2, PANK3, PANK1.

The pathway described above: Pantothenate and CoA biosynthesis - Aythya fuligula (tufted duck)
KEGG pathway aful00770
Class: Metabolism > Metabolism of cofactors and vitamins

Modules complete in this genome
  Pyrimidine degradation, uracil => beta-alanine, thymine => 3-aminoisobutanoate (M00046)
